Central Metabolism in Streptomyces olivaceus NRRL B 3009
Subsystem of EMBL GEMs Streptomyces olivaceus NRRL B 3009, a genome-scale metabolic model of Streptomyces olivaceus NRRL B 3009. It holds 7 reactions and 13 genes.
The model file names no subsystems; reactions are grouped by the subsystem or pathway that their identifiers have in BiGG, VMH, KEGG or MetaCyc, so a group may be only a fragment of its pathway.

1. Glycerol-3-phosphate dehydrogenase (FAD), EC 1.1.99.5
   FAD + Glycerol 3-phosphate → Dihydroxyacetone phosphate + FADH2  (cytosol)
   Genes: FYC74_RS29730 [WP_031041035_1]

2. Gamma-hydroxybutyrate dehydrogenase (NADPH), EC 1.1.1.-, 1.1.1.
   H+ + NADPH + Succinic semialdehyde ⇌ Gamma-hydroxybutyrate + NADP+  (cytosol)
   Genes: WP_052410770.1

3. Isobutyryl-CoA mutase, EC 5.4.99.13
   Butanoyl-CoA ⇌ Isobutyryl-CoA  (cytosol)
   Genes: WP_031041130.1 and WP_031041301.1

4. Inositol 2-dehydrogenase, EC 1.1.1.18
   Myo-Inositol + NAD+ → H+ + NADH + 2-Inosose  (cytosol)
   Genes: WP_031029101.1 or WP_031033077.1 or WP_031034494.1

5. 3-oxoacid CoA-transferase (Succinyl-CoA: acetoacetate), EC 2.8.3.5
   Acetoacetate + Succinyl-CoA → Acetoacetyl-CoA + Succinate  (cytosol)
   Genes: WP_031029547.1 and WP_031029549.1

6. Fumarate reductase / succinate dehydrogenase (irreversible) (periplasmic, membrane potential dissipating)
   Menaquinone 8 [cytosol] + Succinate [cytosol] + 2 H+ [periplasm] → Fumarate [cytosol] + 2 H+ [cytosol] + Menaquinol 8 [cytosol]
   Genes: WP_031038480.1 and WP_031038483.1 and WP_031038486.1

7. Pyruvate,phosphate dikinase., EC 2.7.9.1
   ATP + Phosphate + Pyruvate → AMP + H+ + Phosphoenolpyruvate + Diphosphate  (cytosol)
   Genes: WP_031033989.1